A KEGG organism pathway
Organism: Fusobacterium gonidiaformans (Prokaryotes > Bacteria > Fusobacteriota > Fusobacterium)
Derived from the reference map by orthology, which does not show that the pathway is active here.

## Genes
  C4N16_02940: amino acid-binding protein [K01999]
  C4N16_02935: branched-chain amino acid ABC transporter permease [K01997]
  C4N16_02930: branched-chain amino acid ABC transporter permease [K01998]
  C4N16_02925: ABC transporter ATP-binding protein [K01995]
  C4N16_02920: ABC transporter ATP-binding protein [K01996]
  C4N16_05650: long-chain fatty acid--CoA ligase [K01897; EC 6.2.1.3]
  C4N16_05800: long-chain fatty acid--CoA ligase [K01897; EC 6.2.1.3]
  C4N16_06280: long-chain fatty acid--CoA ligase [K01897; EC 6.2.1.3]
  ribD (C4N16_02900): bifunctional diaminohydroxyphosphoribosylaminopyrimidine deaminase/5-amino-6-(5-phosphoribosylamino)uracil reductase RibD [K11752; EC 3.5.4.26, 1.1.1.193]
  C4N16_04525: glutathione ABC transporter substrate-binding protein [K02035]
  C4N16_05725: peptide-binding protein [K02035]
  C4N16_06125: DNA-binding protein [K02035]
  C4N16_06845: DNA-binding protein [K02035]
  C4N16_06915: ABC transporter substrate-binding protein [K02035]
  C4N16_07270: diguanylate phosphodiesterase [K02035]
  C4N16_07590: diguanylate phosphodiesterase [K02035]
  C4N16_04530: ABC transporter permease [K02033]
  C4N16_06840: ABC transporter permease [K02033]
  C4N16_07585: ABC transporter permease [K02033]
  C4N16_04535: ABC transporter permease [K02034]
  C4N16_06835: ABC transporter permease [K02034]
  C4N16_07580: ABC transporter permease [K02034]
  C4N16_04540: ABC transporter ATP-binding protein [K02031]
  C4N16_06830: ABC transporter ATP-binding protein [K02031]
  C4N16_07575: ABC transporter ATP-binding protein [K02031]
  C4N16_04545: ABC transporter ATP-binding protein [K02032]
  C4N16_01485: protein translocase component YidC [K03217]
  secE (C4N16_00955): preprotein translocase subunit SecE [K03073]
  secG (C4N16_07040): preprotein translocase subunit SecG [K03075]
  C4N16_02230: preprotein translocase subunit SecY [K03076]
  yajC (C4N16_02375): preprotein translocase subunit YajC [K03210]
  C4N16_04705: preprotein translocase subunit SecA [K03070; EC 7.4.2.8]
  C4N16_07990: signal recognition particle-docking protein FtsY [K03110]
  C4N16_03960: signal recognition particle protein [K03106; EC 3.6.5.4]

This pathway is Quorum sensing - Fusobacterium gonidiaformans.
KEGG pathway fgo02024
Class: Cellular Processes > Cellular community - prokaryotes
